A KEGG organism pathway
Organism: Paenibacillus sonchi (Prokaryotes > Bacteria > Bacilli > Paenibacillus)
Genes are placed on KEGG's reference pathway by orthology. The organism may not use every step.

[Reaction sequence 1 (genes listed for only part of it)]
Step 1: L-Aspartate => Iminoaspartate. L-Aspartate + Oxygen <=> Iminoaspartate + Hydrogen peroxide (R00481, EC 1.4.3.16). Catalysed by L-aspartate oxidase: nadB (JI735_08955).
Step 2: Iminoaspartate => Quinolinate. Reaction R04292. No gene is listed for this step.
Step 3: Quinolinate => Nicotinate D-ribonucleotide. Nicotinate D-ribonucleotide + Diphosphate + CO2 <=> Quinolinate + 5-Phospho-alpha-D-ribose 1-diphosphate (R03348, EC 2.4.2.19). Catalysed by nicotinate-nucleotide pyrophosphorylase (carboxylating): nadC (JI735_08960).
Step 4: Nicotinate D-ribonucleotide <=> Deamino-NAD+. ATP + Nicotinate D-ribonucleotide <=> Diphosphate + Deamino-NAD+ (R03005, EC 2.7.7.1, 2.7.7.18). Catalysed by nicotinate-nucleotide adenylyltransferase: JI735_17730; HTH-type transcriptional regulator, transcriptional repressor of NAD biosynthesis genes: JI735_08140.
Step 5: Deamino-NAD+ => NAD+. ATP + Deamino-NAD+ + Ammonia <=> AMP + Diphosphate + NAD+ (R00189, EC 6.3.1.5). Catalysed by NAD+ synthase: nadE (JI735_12000). Alternatively: ATP + Deamino-NAD+ + L-Glutamine + H2O <=> AMP + Diphosphate + NAD+ + L-Glutamate (R00257, EC 6.3.5.1). Catalysed by NAD+ synthase (glutamine-hydrolysing): JI735_31780.

[Further reactions]
  Nicotinate D-ribonucleotide <=> Nicotinate. Nicotinate D-ribonucleotide + Diphosphate + ADP + Orthophosphate <=> Nicotinate + 5-Phospho-alpha-D-ribose 1-diphosphate + ATP + H2O + H+ (R01724, EC 6.3.4.21). Catalysed by nicotinate phosphoribosyltransferase: JI735_26625.
  Nicotinate D-ribonucleotide => Nicotinate D-ribonucleoside. Nicotinate D-ribonucleotide + H2O <=> Nicotinate D-ribonucleoside + Orthophosphate (R03346, EC 3.1.3.5). Catalysed by 2',3'-cyclic-nucleotide 2'-phosphodiesterase / 3'-nucleotidase / 5'-nucleotidase: JI735_18780.
  Nicotinate D-ribonucleoside <=> Nicotinate. Nicotinate D-ribonucleoside + Orthophosphate <=> Nicotinate + alpha-D-Ribose 1-phosphate + H+ (R02295, EC 2.4.2.1). Catalysed by purine-nucleoside phosphorylase: JI735_30910, JI735_30915.
  Deamino-NAD+ => Nicotinate D-ribonucleotide. Deamino-NAD+ + H2O <=> AMP + Nicotinate D-ribonucleotide (R03004, EC 3.6.1.22). Catalysed by NAD+ diphosphatase: nudC (JI735_07550).
  NAD+ => Nicotinamide D-ribonucleotide. NAD+ + H2O <=> AMP + Nicotinamide D-ribonucleotide (R00103, EC 3.6.1.22). Catalysed by NAD+ diphosphatase: nudC.
  Nicotinamide D-ribonucleotide <=> NAD+. ATP + Nicotinamide D-ribonucleotide <=> Diphosphate + NAD+ (R00137, EC 2.7.7.1, 2.7.7.18). Catalysed by nicotinate-nucleotide adenylyltransferase: JI735_17730; HTH-type transcriptional regulator, transcriptional repressor of NAD biosynthesis genes: JI735_08140.
  NAD+ => NADP+. ATP + NAD+ <=> ADP + NADP+ (R00104, EC 2.7.1.23). Catalysed by NAD+ kinase: JI735_03400.
  NAD+ => Nicotinamide. NAD+ + Histone N6-acetyl-L-lysine + H2O <=> Nicotinamide + Histone-L-lysine + O-Acetyl-ADP-ribose + H+ (R10633, EC 2.3.1.286). Catalysed by NAD-dependent protein deacetylase/lipoamidase: JI735_18365.
  NAD+ => Nicotinamide. NAD+ + Protein N6-acetyl-L-lysine + H2O <=> Nicotinamide + Protein lysine + O-Acetyl-ADP-ribose + H+ (R10634, EC 2.3.1.286). Catalysed by NAD-dependent protein deacetylase/lipoamidase: JI735_18365.
  Nicotinamide D-ribonucleotide => Nicotinamide-beta-riboside. Nicotinamide D-ribonucleotide + H2O <=> Nicotinamide-beta-riboside + Orthophosphate (R02323, EC 3.1.3.5). Catalysed by 2',3'-cyclic-nucleotide 2'-phosphodiesterase / 3'-nucleotidase / 5'-nucleotidase: JI735_18780.
  Nicotinamide-beta-riboside <=> Nicotinamide. Nicotinamide-beta-riboside + Orthophosphate <=> Nicotinamide + alpha-D-Ribose 1-phosphate (R02294, EC 2.4.2.1). Catalysed by purine-nucleoside phosphorylase: JI735_30910, JI735_30915.
  Nicotinamide-beta-riboside => Nicotinamide D-ribonucleotide. ATP + Nicotinamide-beta-riboside <=> ADP + Nicotinamide D-ribonucleotide (R02324, EC 2.7.1.22). Catalysed by HTH-type transcriptional regulator, transcriptional repressor of NAD biosynthesis genes: JI735_08140.

The pathway described above: Nicotinate and nicotinamide metabolism - Paenibacillus sonchi
KEGG pathway pson00760
Class: Metabolism > Metabolism of cofactors and vitamins
